Chorismate biosynthesis in Vespertiliibacter pulmonis

Class: Metabolic intermediate biosynthesis. Proteins placed by automatic annotation (unreviewed entries).

Sub-pathway: chorismate from D-erythrose 4-phosphate and phosphoenolpyruvate
Step 1 of 7: 3-deoxy-7-phosphoheptulonate synthase (EC 2.5.1.54). Genes: EDC46_0121 (A0A3N4W3J0), EDC46_0483 (A0A3N4WJH4)
  D-erythrose 4-phosphate + phosphoenolpyruvate + H2O = 7-phospho-2-dehydro-3-deoxy-D-arabino-heptonate + phosphate [RHEA:14717]
Step 2 of 7: 3-dehydroquinate synthase (EC 4.2.3.4). Genes: aroB (EDC46_0984, A0A3N4VXK9)
  7-phospho-2-dehydro-3-deoxy-D-arabino-heptonate = 3-dehydroquinate + phosphate [RHEA:21968]
Step 3 of 7: 3-dehydroquinate dehydratase (EC 4.2.1.10). Genes: aroQ (EDC46_1072, A0A3N4W337)
  3-dehydroquinate = 3-dehydroshikimate + H2O [RHEA:21096]
Step 4 of 7: shikimate dehydrogenase (NADP(+)) (EC 1.1.1.25). Genes: aroE (EDC46_0794, A0A3N4VTH2)
  shikimate + NADP(+) = 3-dehydroshikimate + NADPH + H(+) [RHEA:17737]
Step 5 of 7: shikimate kinase (EC 2.7.1.71). Genes: aroK (EDC46_0985, A0A3N4VL13)
  shikimate + ATP = 3-phosphoshikimate + ADP + H(+) [RHEA:13121]
Step 6 of 7: 3-phosphoshikimate 1-carboxyvinyltransferase (EC 2.5.1.19). Genes: aroA (EDC46_0282, A0A3N4WL76)
  3-phosphoshikimate + phosphoenolpyruvate = 5-O-(1-carboxyvinyl)-3-phosphoshikimate + phosphate [RHEA:21256]
Step 7 of 7: chorismate synthase (EC 4.2.3.5). Genes: aroC (EDC46_0491, A0A3N4VST4)
  5-O-(1-carboxyvinyl)-3-phosphoshikimate = chorismate + phosphate [RHEA:21020]
